# Porphyrin metabolism - Rhodoferax koreensis
KEGG pathway rhy00860
Organism: Rhodoferax koreensis (Prokaryotes > Bacteria > Betaproteobacteria > Rhodoferax)
Derived from the reference map by orthology, which does not show that the pathway is active here.
Class: Metabolism > Metabolism of cofactors and vitamins

Porphyrins are a group of chemical compounds with the backbone ring structure consisting of four linked pyrrole units. Metal complexes of porphyrins, as well as those of corrinoids with the one-carbon shorter ring structure, play important biological roles. They include iron-containing heme, magnesium-containing chlorophyll, nickel-containing coenzyme F430 and cobalt-containing cobamide (such as vitamin B12 coenzyme) as shown in this map.

[Heme biosynthesis, plants and bacteria, glutamate => heme (module M00121, complete in this genome)]
Step 1: L-Glutamate => L-Glutamyl-tRNA(Glu). tRNA(Glu) + L-Glutamate + ATP <=> L-Glutamyl-tRNA(Glu) + Diphosphate + AMP (R05578, EC 6.1.1.17). Catalysed by glutamyl-tRNA synthetase: RD110_09285.
Step 2: L-Glutamyl-tRNA(Glu) => (S)-4-Amino-5-oxopentanoate. L-Glutamyl-tRNA(Glu) + NADPH + H+ <=> (S)-4-Amino-5-oxopentanoate + tRNA(Glu) + NADP+ (R04109, EC 1.2.1.70). Catalysed by glutamyl-tRNA reductase: RD110_21355.
Step 3: (S)-4-Amino-5-oxopentanoate => 5-Aminolevulinate. 5-Aminolevulinate <=> (S)-4-Amino-5-oxopentanoate (R02272, EC 5.4.3.8). Catalysed by glutamate-1-semialdehyde 2,1-aminomutase: RD110_05930, RD110_22665.
Step 4: 5-Aminolevulinate => Porphobilinogen. 2 5-Aminolevulinate <=> Porphobilinogen + 2 H2O (R00036, EC 4.2.1.24). Catalysed by porphobilinogen synthase: RD110_01860.
Step 5: Porphobilinogen => Hydroxymethylbilane. 4 Porphobilinogen + H2O <=> Hydroxymethylbilane + 4 Ammonia (R00084, EC 2.5.1.61). Catalysed by hydroxymethylbilane synthase: RD110_06890.
Step 6: Hydroxymethylbilane => Uroporphyrinogen III. Hydroxymethylbilane <=> Uroporphyrinogen III + H2O (R03165, EC 4.2.1.75). Catalysed by uroporphyrinogen-III synthase: RD110_06885.
Step 7: Uroporphyrinogen III => Coproporphyrinogen III. Uroporphyrinogen III <=> Coproporphyrinogen III + 4 CO2 (R03197, EC 4.1.1.37). Catalysed by uroporphyrinogen decarboxylase: RD110_04115.
Step 8: Coproporphyrinogen III => Protoporphyrinogen IX. Coproporphyrinogen III + Oxygen <=> Protoporphyrinogen IX + 2 CO2 + 2 H2O (R03220, EC 1.3.3.3). Catalysed by coproporphyrinogen III oxidase: RD110_13565. Alternatively: Coproporphyrinogen III + 2 S-Adenosyl-L-methionine <=> Protoporphyrinogen IX + 2 CO2 + 2 L-Methionine + 2 5'-Deoxyadenosine (R06895, EC 1.3.98.3). Catalysed by oxygen-independent coproporphyrinogen III oxidase: RD110_08555.
Step 9: Protoporphyrinogen IX => Protoporphyrin. Protoporphyrinogen IX + 3 Acceptor <=> Protoporphyrin + 3 Reduced acceptor (R12605, EC 1.3.99.-). Catalysed by protoporphyrinogen IX oxidase: RD110_01865.
Step 10: Protoporphyrin => Heme. Protoporphyrin + Fe2+ <=> Heme + 2 H+ (R00310, EC 4.98.1.1). Catalysed by protoporphyrin/coproporphyrin ferrochelatase: RD110_09905.

[Cobalamin biosynthesis, cobyrinate a,c-diamide => cobalamin (module M00122, complete in this genome)]
Step 1: Cob(II)yrinate a,c diamide => Adenosyl cobyrinate a,c diamide. 2 ATP + 2 Cob(II)yrinate a,c diamide + [Reduced NADPH---hemoprotein reductase] <=> 2 Triphosphate + 2 Adenosyl cobyrinate a,c diamide + [Oxidized NADPH---hemoprotein reductase] (R12184, EC 2.5.1.17). Catalysed by cob(I)alamin adenosyltransferase: RD110_00580; cob(I)alamin adenosyltransferase: RD110_11255.
Step 2: Adenosyl cobyrinate a,c diamide => Adenosyl cobyrinate hexaamide. Adenosyl cobyrinate a,c diamide + 4 L-Glutamine + 4 ATP + 4 H2O <=> Adenosyl cobyrinate hexaamide + 4 L-Glutamate + 4 Orthophosphate + 4 ADP (R05225, EC 6.3.5.10). Catalysed by adenosylcobyric acid synthase: RD110_11280.
Step 3: Adenosyl cobyrinate hexaamide => Adenosyl cobinamide. ATP + Adenosyl cobyrinate hexaamide + (R)-1-Aminopropan-2-ol <=> ADP + Orthophosphate + Adenosyl cobinamide (R07302, EC 6.3.1.10). Catalysed by adenosylcobinamide-phosphate synthase: RD110_10210, RD110_11260.
Step 4: Adenosyl cobinamide => Adenosyl cobinamide phosphate. Adenosyl cobinamide + ATP <=> Adenosyl cobinamide phosphate + ADP (R05221, EC 2.7.1.156). Catalysed by adenosylcobinamide kinase / adenosylcobinamide-phosphate guanylyltransferase: RD110_11235. Alternatively: Adenosyl cobinamide + GTP <=> Adenosyl cobinamide phosphate + GDP (R06558, EC 2.7.1.156). Catalysed by adenosylcobinamide kinase / adenosylcobinamide-phosphate guanylyltransferase: RD110_11235.
- Alternative to steps 3-4: Adenosyl cobyrinate hexaamide => Adenosyl cobinamide phosphate. Adenosyl cobyrinate hexaamide + D-1-Aminopropan-2-ol O-phosphate + ATP <=> Adenosyl cobinamide phosphate + ADP + Orthophosphate (R06529, EC 6.3.1.10). Catalysed by adenosylcobinamide-phosphate synthase: RD110_10210, RD110_11260.
Step 5: Adenosyl cobinamide phosphate => Adenosine-GDP-cobinamide. Adenosyl cobinamide phosphate + GTP <=> Adenosine-GDP-cobinamide + Diphosphate (R05222, EC 2.7.7.62). Catalysed by adenosylcobinamide kinase / adenosylcobinamide-phosphate guanylyltransferase: RD110_11235.
Step 6: New starting compound: Dimethylbenzimidazole => N1-(5-Phospho-alpha-D-ribosyl)-5,6-dimethylbenzimidazole. Nicotinate D-ribonucleotide + Dimethylbenzimidazole <=> Nicotinate + N1-(5-Phospho-alpha-D-ribosyl)-5,6-dimethylbenzimidazole + H+ (R04148, EC 2.4.2.21). Catalysed by nicotinate-nucleotide--dimethylbenzimidazole phosphoribosyltransferase: RD110_11310.
Step 7: N1-(5-Phospho-alpha-D-ribosyl)-5,6-dimethylbenzimidazole => alpha-Ribazole. N1-(5-Phospho-alpha-D-ribosyl)-5,6-dimethylbenzimidazole + H2O <=> alpha-Ribazole + Orthophosphate (R04594, EC 3.1.3.73). Catalysed by alpha-ribazole phosphatase: RD110_06085.
Step 8: Adenosine-GDP-cobinamide + alpha-Ribazole => Cobamide coenzyme. Cobamide coenzyme + GMP <=> Adenosine-GDP-cobinamide + alpha-Ribazole (R05223, EC 2.7.8.26). Catalysed by adenosylcobinamide-GDP ribazoletransferase: RD110_06090.

[Cobalamin biosynthesis, aerobic, uroporphyrinogen III => precorrin 2 => cobyrinate a,c-diamide (module M00925, partly present)]
Step 1: Uroporphyrinogen III => Precorrin 2. 2 S-Adenosyl-L-methionine + Uroporphyrinogen III <=> 2 S-Adenosyl-L-homocysteine + Precorrin 2 (R03194, EC 2.1.1.107). Catalysed by uroporphyrin-III C-methyltransferase: RD110_16400; uroporphyrin-III C-methyltransferase: RD110_06880.
Step 2: Precorrin 2 => Precorrin 3A. S-Adenosyl-L-methionine + Precorrin 2 <=> S-Adenosyl-L-homocysteine + Precorrin 3A + H+ (R03948, EC 2.1.1.130). Catalysed by precorrin-2/cobalt-factor-2 C20-methyltransferase: RD110_04630.
Step 3: Precorrin 3A => Precorrin 3B. Precorrin 3A + Oxygen + NADH + H+ <=> Precorrin 3B + NAD+ + H2O (R05217, EC 1.14.13.83). Catalysed by precorrin-3B synthase: RD110_04640.
Step 4: Precorrin 3B => Precorrin 4. S-Adenosyl-L-methionine + Precorrin 3B <=> S-Adenosyl-L-homocysteine + Precorrin 4 (R05180, EC 2.1.1.131). Catalysed by precorrin-3B C17-methyltransferase / cobalt-factor III methyltransferase: RD110_04625.
Step 5: Precorrin 4 => Precorrin 5. S-Adenosyl-L-methionine + Precorrin 4 <=> S-Adenosyl-L-homocysteine + Precorrin 5 (R05181, EC 2.1.1.133). Catalysed by precorrin-4/cobalt-precorrin-4 C11-methyltransferase: RD110_04605.
Step 6: Precorrin 5 => Precorrin 6X. Precorrin 6X + Acetate + S-Adenosyl-L-homocysteine <=> Precorrin 5 + S-Adenosyl-L-methionine + H2O (R05219, EC 2.1.1.152). Catalysed by precorrin-6A synthase: RD110_04600.
Step 7: Precorrin 6X => Precorrin 6Y. Precorrin 6Y + NADP+ <=> Precorrin 6X + NADPH + H+ (R05150, EC 1.3.1.54). Catalysed by precorrin-6A/cobalt-precorrin-6A reductase: RD110_04620.
Step 8: Precorrin 6Y => Precorrin 8X. 2 S-Adenosyl-L-methionine + Precorrin 6Y <=> 2 S-Adenosyl-L-homocysteine + Precorrin 8X + CO2 (R05149, EC 2.1.1.132). Catalysed by precorrin-6B C5,15-methyltransferase / cobalt-precorrin-6B C5,C15-methyltransferase: RD110_04615.
Step 9: Precorrin 8X <=> Hydrogenobyrinate (R05177, EC 5.4.99.61). Catalysed by precorrin-8X/cobalt-precorrin-8 methylmutase: cobH (RD110_04635).
Step 10: Hydrogenobyrinate => Hydrogenobyrinate a,c diamide. Hydrogenobyrinate + 2 L-Glutamine + 2 ATP + 2 H2O <=> Hydrogenobyrinate a,c diamide + 2 Orthophosphate + 2 L-Glutamate + 2 ADP (R05224, EC 6.3.5.9). Catalysed by cobyrinic acid a,c-diamide synthase: RD110_11230.
Step 11: Hydrogenobyrinate a,c diamide => Cob(II)yrinate a,c diamide. Hydrogenobyrinate a,c diamide + Cobalt ion + ATP + H2O <=> Cob(II)yrinate a,c diamide + Orthophosphate + ADP + H+ (R05227, EC 6.6.1.2). Catalysed by cobaltochelatase CobN: RD110_08895.

[Cobalamin biosynthesis, anaerobic, uroporphyrinogen III => sirohydrochlorin => cobyrinate a,c-diamide (module M00924, partly present)]
Step 1: Uroporphyrinogen III => Precorrin 2. Reaction R03194 (RD110_16400, RD110_06880), as in step 1 of module M00925.
Step 2: Precorrin 2 => Sirohydrochlorin. Reaction R03947. No gene is listed for this step.
Step 3: Sirohydrochlorin => Cobalt-sirohydrochlorin. Sirohydrochlorin + Cobalt ion <=> Cobalt-sirohydrochlorin + 2 H+ (R05807, EC 4.99.1.3). Catalysed by sirohydrochlorin cobaltochelatase: RD110_13765.
Step 4: Cobalt-sirohydrochlorin => Cobalt-factor III. Cobalt-sirohydrochlorin + S-Adenosyl-L-methionine <=> Cobalt-factor III + S-Adenosyl-L-homocysteine (R05808, EC 2.1.1.151). Catalysed by precorrin-2/cobalt-factor-2 C20-methyltransferase: RD110_04630.
Step 5: Cobalt-factor III => Cobalt-precorrin 4. S-Adenosyl-L-methionine + Cobalt-factor III + Reduced acceptor <=> S-Adenosyl-L-homocysteine + Cobalt-precorrin 4 + Acceptor (R11580, EC 2.1.1.272). Catalysed by precorrin-3B C17-methyltransferase / cobalt-factor III methyltransferase: RD110_04625.
Step 6: Cobalt-precorrin 4 => Cobalt-precorrin 5A. Cobalt-precorrin 4 + S-Adenosyl-L-methionine <=> Cobalt-precorrin 5A + S-Adenosyl-L-homocysteine (R05810, EC 2.1.1.271). Catalysed by precorrin-4/cobalt-precorrin-4 C11-methyltransferase: RD110_04605.
Step 7: Cobalt-precorrin 5A => Cobalt-precorrin 5B. Cobalt-precorrin 5A + H2O <=> Cobalt-precorrin 5B + Acetaldehyde (R07772, EC 3.7.1.12). Catalysed by cobalt-precorrin 5A hydrolase: RD110_04610.
Step 8: Cobalt-precorrin 5B => Cobalt-precorrin 6. Reaction R07773. No gene is listed for this step.
Step 9: Cobalt-precorrin 6 => Cobalt-dihydro-precorrin 6. Cobalt-precorrin 6 + NADH + H+ <=> Cobalt-dihydro-precorrin 6 + NAD+ (R05812, EC 1.3.1.106). Catalysed by precorrin-6A/cobalt-precorrin-6A reductase: RD110_04620.
Step 10: Cobalt-dihydro-precorrin 6 => Cobalt-precorrin 7. Cobalt-dihydro-precorrin 6 + S-Adenosyl-L-methionine <=> Cobalt-precorrin 7 + S-Adenosyl-L-homocysteine + CO2 (R07774, EC 2.1.1.196). Catalysed by precorrin-6B C5,15-methyltransferase / cobalt-precorrin-6B C5,C15-methyltransferase: RD110_04615.
Step 11: Cobalt-precorrin 7 => Cobalt-precorrin 8. Cobalt-precorrin 7 + S-Adenosyl-L-methionine <=> Cobalt-precorrin 8 + S-Adenosyl-L-homocysteine (R07775, EC 2.1.1.289). Catalysed by precorrin-6B C5,15-methyltransferase / cobalt-precorrin-6B C5,C15-methyltransferase: RD110_04615.
Step 12: Cobalt-precorrin 8 <=> Cobyrinate (R05814, EC 5.4.99.60). Catalysed by precorrin-8X/cobalt-precorrin-8 methylmutase: cobH.
Step 13: Cobyrinate => Cob(II)yrinate a,c diamide. Cobyrinate + 2 L-Glutamine + 2 ATP + 2 H2O <=> Cob(II)yrinate a,c diamide + 2 L-Glutamate + 2 ADP + 2 Orthophosphate (R05815, EC 6.3.5.11). Catalysed by cobyrinic acid a,c-diamide synthase: RD110_11230.

[Further reactions]
- Coproporphyrin III => Fe-coproporphyrin III. Fe-coproporphyrin III + 2 H+ <=> Coproporphyrin III + Fe2+ (R11329, EC 4.99.1.9). Catalysed by protoporphyrin/coproporphyrin ferrochelatase: RD110_09905.
- Cob(I)yrinate a,c diamide => Adenosyl cobyrinate a,c diamide. Cob(I)yrinate a,c diamide + ATP <=> Adenosyl cobyrinate a,c diamide + Triphosphate (R05220, EC 2.5.1.17). Catalysed by cob(I)alamin adenosyltransferase: RD110_00580; cob(I)alamin adenosyltransferase: RD110_11255.
- Uroporphyrinogen I => Coproporphyrinogen I. Uroporphyrinogen I <=> Coproporphyrinogen I + 4 CO2 (R04972, EC 4.1.1.37). Catalysed by uroporphyrinogen decarboxylase: RD110_04115.
- Protoporphyrin => Magnesium protoporphyrin. ATP + Protoporphyrin + Magnesium cation + H2O <=> ADP + Orthophosphate + Magnesium protoporphyrin + 2 H+ (R03877, EC 6.6.1.1). Catalysed by magnesium chelatase subunit I: RD110_08900.
- Fe2+ => Fe3+. Oxygen + 4 Fe2+ + 4 H+ <=> 4 Fe3+ + 2 H2O (R00078, EC 1.16.3.1). Catalysed by bacterioferritin: RD110_04710, RD110_21260.
- Heme => Heme O. Heme + H2O + trans,trans-Farnesyl diphosphate <=> Heme O + Diphosphate (R07411, EC 2.5.1.141). Catalysed by heme o synthase: RD110_23445.
- Heme O => Heme A. Heme O + H2O + 2 Acceptor <=> Heme A + 2 Reduced acceptor (R07412, EC 1.17.99.9). Catalysed by heme a synthase: RD110_23450.
- Cob(I)alamin => Cobamide coenzyme. ATP + Cob(I)alamin <=> Triphosphate + Cobamide coenzyme (R01492, EC 2.5.1.17). Catalysed by cob(I)alamin adenosyltransferase: RD110_00580; cob(I)alamin adenosyltransferase: RD110_11255.
- Cobinamide => Adenosyl cobinamide. ATP + Cobinamide <=> Triphosphate + Adenosyl cobinamide (R07268, EC 2.5.1.17). Catalysed by cob(I)alamin adenosyltransferase: RD110_00580; cob(I)alamin adenosyltransferase: RD110_11255.

[Compounds on the reference map, across all species]
L-Glutamate; Heme; Glycine; L-Threonine; Cobamide coenzyme; 5-Aminolevulinate; Bilirubin; Biliverdin; Cytochrome c; Cob(II)alamin; Siroheme; Cob(I)alamin; Porphobilinogen; Aquacob(III)alamin; Hydroxymethylbilane; Uroporphyrinogen III; Protoporphyrinogen IX; Hemoglobin; Chlorophyllide; Protoporphyrin; Precorrin 2; Uroporphyrin III; 4,5-Dioxopentanoate; Cyanocobalamin; Protochlorophyllide; L-Glutamyl-tRNA(Glu); Transferrin[Fe(II)]2; Dimethylbenzimidazole; Transferrin[Fe(III)]2; (R)-1-Aminopropan-2-ol; Coproporphyrinogen III; Aminoimidazole ribotide; Magnesium protoporphyrin; (S)-4-Amino-5-oxopentanoate; D-1-Aminopropan-2-ol O-phosphate; Magnesium protoporphyrin monomethyl ester; N1-(5-Phospho-alpha-D-ribosyl)-5,6-dimethylbenzimidazole; Chlorophyll a; Chlorophyll b; Uroporphyrinogen I; Uroporphyrin I; Coproporphyrinogen I; Coproporphyrin I; Coproporphyrin III; Precorrin 3A; Cobyrinate; Cobinamide; alpha-Ribazole; Coenzyme F430; Sirohydrochlorin; Apoferritin; Apotransferrin; Oxyhemoglobin; Myoglobin; Cytochrome a; Catalase; Peroxidase; (3Z)-Phycocyanobilin; Bilirubin beta-diglucuronide; L-Urobilinogen; I-Urobilinogen; D-Urobilinogen; L-Urobilin; Urobilin; D-Urobilin; Pheophytin a; Bacteriopheophytin; (3Z)-Phycoerythrobilin; (3Z)-Phytochromobilin; Precorrin 6Y; Precorrin 6X; Hydrogenobyrinate; Precorrin 3B; Precorrin 4; Precorrin 8X; Precorrin 5; Hydrogenobyrinate a,c diamide; Cob(II)yrinate a,c diamide; Cob(I)yrinate a,c diamide; Adenosyl cobyrinate a,c diamide; Adenosyl cobyrinate hexaamide; Adenosyl cobinamide; Adenosyl cobinamide phosphate; Adenosine-GDP-cobinamide; Bacteriochlorophyll a; Bacteriochlorophyll b; Cobalt-sirohydrochlorin; Cobalt-precorrin 4; Cobalt-precorrin 6; Cobalt-dihydro-precorrin 6; Cobalt-precorrin 8; 15,16-Dihydrobiliverdin; 13(1)-Hydroxy-magnesium-protoporphyrin IX 13-monomethyl ester; 13(1)-Oxo-magnesium-protoporphyrin IX 13-monomethyl ester; Divinylprotochlorophyllide; Divinyl chlorophyllide a; Divinylchlorophyll a; Zn-Bacteriochlorophyll a; L-Threonine O-3-phosphate; Fe2+; Fe3+; Heme A; Heme O; Cobalt-precorrin 5A; Cobalt-precorrin 5B; Cobalt-precorrin 7; 7(1)-Hydroxychlorophyllide a; Chlorophyllide b; Cobalt-factor III; Pheophorbide a; Red chlorophyll catabolite; Pyropheophorbide a; Primary fluorescent chlorophyll catabolite; 7(1)-Hydroxychlorophyll a; 3-Vinylbacteriochlorophyllide a; 3-Hydroxyethylbacteriochlorophyllide a; 3-Hydroxyethylchlorophyllide a; Bacteriochlorophyllide a; Bacteriochlorophyllide b; 8-Ethyl-12-methyl-3-vinylbacteriochlorophyllide d; Bacteriochlorophyllide d; Bacteriochlorophyllide c; Bacteriochlorophyll d; Bacteriochlorophyll c; Ferritin; 5-Oxo-delta-bilirubin; Geranylgeranyl bacteriochlorophyllide a; Fe-coproporphyrin III; 8,12-Diethyl-3-vinylbacteriochlorophyllide d; 12-Ethyl-8-propyl-3-vinylbacteriochlorophyllide d; 12-Ethyl-8-isobutyl-3-vinylbacteriochlorophyllide d; 8-Ethyl-12-methylbacteriochlorophyllide d; 8,12-Diethylbacteriochlorophyllide d; 12-Ethyl-8-propylbacteriochlorophyllide d; 12-Ethyl-8-isobutylbacteriochlorophyllide d; Geranylgeranyl bacteriochlorophyllide b; Nickel-sirohydrochlorin; Nickel-sirohydrochlorin a,c-diamide; 15,17(3)-Seco-F430-17(3)-acid; Bacteriochlorophyllide e; Biliverdin-IX-delta; Biliverdin-IX-beta; 5-Hydroxybenzimidazole; 12,18-Didecarboxysiroheme; Dihydro-heme d1; Heme d1; 5-Methoxybenzimidazole; 5-Methoxy-6-methylbenzimidazole

[Modules complete in this genome]
- Heme biosynthesis, plants and bacteria, glutamate => heme (M00121)
- Cobalamin biosynthesis, cobyrinate a,c-diamide => cobalamin (M00122)

[Related pathways]
- Purine metabolism; Alanine, aspartate and glutamate metabolism; Glycine, serine and threonine metabolism; Riboflavin metabolism
